Organism: Mus musculus (translated from human by orthology)

Regulation collected from pathway and interaction resources:
1. Signalling regulators without a cited paper, each activates [this gene product]: Nfkb1 [KEGG]
2. Tcfl5 induces transcription of [this gene product] [ExTRI, NTNU.Curated; PMID 15585666]
3. Transcription factors without a cited paper, each regulates transcription of [this gene product]: Cebpb [ENCODE-proximal, KEGG]; Ets1 [KEGG, PAZAR, DoRothEA confidence D]
4. Binding partners, no direction known: Adam2 [HPRD, SPIKE; PMID 11784061, 16189514]; Fos [KEGG]; Jun [KEGG]; Myc [KEGG]; Nfkb1 [KEGG]

Target: Clgn
Identifier: P52194
Protein name: Calmegin